One subsystem of Path2Models BMID000000141470, a genome-scale metabolic model of Gibberella zeae (strain PH-1 / ATCC MYA-4620 / FGSC 9075 / NRRL 31084): 7 reactions and 13 genes.
The model assigns no subsystems; reactions are grouped by the KEGG pathway of their KEGG reaction, so a group may be only a fragment of its pathway. Arrows are two-way because the pipeline did not curate directions.

1. L-tyrosine:2-oxoglutarate aminotransferase, EC 2.6.1.1, 2.6.1.5, 2.6.1.57, 2.6.1.9
   2-oxoglutarate + L-tyrosine zwitterion ⇌ 3-(4-hydroxyphenyl)pyruvate + L-glutamate  (intracellular)
   Genes: FG01285_1 or FG09739_1 or FG10746_1 or FG09647_1
   KEGG R00734

2. L-Tyrosine:oxygen oxidoreductase (deaminating), EC 1.4.3.2
   H(+) + H2O + dioxygen + L-tyrosine zwitterion ⇌ H(+) + NH4(+) + 3-(4-hydroxyphenyl)pyruvate + hydrogen peroxide  (intracellular)
   Genes: FG01285_1 or FG09647_1 or FG09739_1 or FG10746_1
   KEGG R00729

3. 4-(2-Aminoethyl)-1,2-benzenediol:oxygen oxidoreductase(deaminating)(flavin-containing), EC 1.4.3.21, 1.4.3.4, 1.4.3.6, 1.4.9.2
   H2O + dopamine + dioxygen ⇌ 3,4-dihydroxyphenylacetaldehyde + NH4(+) + hydrogen peroxide  (intracellular)
   Genes: FG05272_1 or FG02271_1 or FG02279_1 or FG03278_1 or FG10677_1
   KEGG R04300

4. L-tyrosine carboxy-lyase (tyramine-forming), EC 4.1.1.25, 4.1.1.28
   H(+) + L-tyrosine zwitterion ⇌ CO(2) + tyramine  (intracellular)
   Genes: FG05295_1
   KEGG R00736

5. 3,4-Dihydroxy-L-phenylalanine carboxy-lyase, EC 4.1.1.25, 4.1.1.28
   H(+) + L-dopa zwitterion ⇌ CO(2) + dopamine  (intracellular)
   Genes: FG05295_1
   KEGG R02080

6. Monophenol,L-dopa:oxygen oxidoreductase, EC 1.14.13.-, 1.14.18.1
   H2O + dopamine + NAD(+) ⇌ H(+) + NADH(2-) + dioxygen + tyramine  (intracellular)
   Genes: FG01988_1 or FG03801_1 or FG11450_1
   KEGG R02383

7. 1,2-Benzenediol:oxygen oxidoreductase, EC 1.10.3.1, 1.14.18.1
   dioxygen + 2 L-tyrosine zwitterion ⇌ 2 L-dopa zwitterion  (intracellular)
   Genes: FG01988_1 or FG03801_1 or FG11450_1
   KEGG R00031, R00731

Subsystem: Isoquinoline alkaloid biosynthesis